Peptidoglycan recycling in Halomonas ventosae

Class: Cell wall biogenesis. Proteins placed by automatic annotation (unreviewed entries).

Member: anhydro-N-acetylmuramic acid kinase (EC 2.7.1.170). Genes: anmK (BCL64_1182, A0A2T0VDH0), anmK (DFO68_102253, A0A4R6I2N5)
  1,6-anhydro-N-acetyl-beta-muramate + ATP + H2O = N-acetyl-D-muramate 6-phosphate + ADP + H(+) [RHEA:24952]
Member: UDP-N-acetylmuramate L-alanyl-gamma-D-glutamyl-meso-2,6-diaminoheptanedioate ligase (EC 6.3.2.45). Genes: mpl (BCL64_10580, A0A2T0VNW5), mpl (DFO68_101111, A0A4R6I3M3)
  UDP-N-acetyl-alpha-D-muramate + L-alanyl-gamma-D-glutamyl-meso-2,6-diaminopimelate + ATP = UDP-N-acetyl-alpha-D-muramoyl-L-alanyl-gamma-D-glutamyl-meso-2,6-diaminopimelate + ADP + phosphate + H(+) [RHEA:29563]
Other members. Genes: nagZ (BCL64_11650, A0A2T0VEU0), nagZ (DFO68_103212, A0A4R6HZ48)
